MapMan bin: Cell cycle organisation > DNA replication > elongation > DNA polymerase delta complex > component POLD2
Species: Marchantia polymorpha
Database: MapMan bin assignment (PLAZA 5.0)
Identifier: 13.2.3.2.2
Parent bin: Cell cycle organisation > DNA replication > elongation > DNA polymerase delta complex

Genes assigned to this bin (1):
- Mapoly0039s0092
